Carbohydrate-active enzymes of one genome, by CAZy family (locus or protein name [GenBank protein]).
Glycoside Hydrolases (GH) in 25 proteins; GlycosylTransferases (GT) in 35 proteins; Carbohydrate Esterases (CE) in 8 proteins; Carbohydrate-Binding Modules (CBM) in 21 proteins

GH1
  C1N76_14075 [AWO75524.1]
  C1N76_16365 [AWO75931.1]
GH4
  C1N76_09030 [AWO74639.1]
GH10
  C1N76_16185 [AWO75897.1]
GH13
  C1N76_09275 [AWO74682.1]
  C1N76_03960 [AWO73809.1]
  C1N76_03465 [AWO73724.1]
  C1N76_17000 (TreC) [AWO76040.1]
GH23
  C1N76_02915 [AWO73624.1]
GH36
  C1N76_15015 [AWO75693.1]
GH39
  C1N76_16210 [AWO75902.1]
GH42
  C1N76_02655 [AWO73579.1]
GH43+CBM91
  C1N76_16265 [AWO75912.1]
GH51
  C1N76_16115 [AWO75884.1]
GH52
  C1N76_16180 [AWO75896.1]
GH67
  C1N76_16205 [AWO75901.1]
GH73
  C1N76_18905 [AWO76566.1]
GH127
  C1N76_16140 [AWO76529.1]
GH130
  C1N76_08715 [AWO74588.1]
GT2
  C1N76_09755 [AWO74766.1]
  C1N76_07910 [AWO74440.1]
  C1N76_09560 [AWO74734.1]
  C1N76_01995 [AWO73471.1]
  C1N76_12265 [AWO75194.1]
  C1N76_09555 [AWO74733.1]
  C1N76_15425 (fragment) [AWO75760.1]
  C1N76_18220 [AWO76242.1]
GT4
  C1N76_02865 [AWO73614.1]
  C1N76_02840 [AWO73609.1]
  C1N76_14875 (BshA) [AWO75666.1]
  C1N76_02855 [AWO73612.1]
  C1N76_08525 [AWO74557.1]
  C1N76_05370 [AWO74040.1]
  C1N76_09375 [AWO74701.1]
  C1N76_08490 [AWO74552.1]
  C1N76_08505 (fragment) [AWO76437.1]
  C1N76_08510 [AWO74554.1]
  C1N76_09385 [AWO74703.1]
GT5
  C1N76_11195 [AWO74999.1]
GT8
  C1N76_04910 [AWO73954.1]
GT28
  C1N76_06235 [AWO74174.1]
  C1N76_06220 [AWO74171.1]
GT35
  C1N76_11200 [AWO75000.1]
GT51
  C1N76_08040 [AWO74465.1]
  C1N76_14950 [AWO75680.1]
  C1N76_11580 [AWO75073.1]
GT108
  C1N76_08710 [AWO74587.1]
  C1N76_08745 [AWO76440.1]
GT119
  C1N76_01605 [AWO73398.1]
  C1N76_01820 (FtsW) [AWO73438.1]
  C1N76_02880 [AWO73617.1]
GT132
  C1N76_09365 [AWO74699.1]
GTnc
  C1N76_09370 [AWO74700.1]
  C1N76_09595 (PseG) [AWO74741.1]
CE4
  C1N76_06700 (PdaB) [AWO74242.1]
  C1N76_06230 [AWO74173.1]
  C1N76_00855 [AWO73258.1]
  C1N76_05015 (PdaA) [AWO73974.1]
  C1N76_16175 [AWO75895.1]
CE9
  C1N76_14405 (NagA) [AWO75577.1]
CE12
  C1N76_15700 [AWO75812.1]
CE14
  C1N76_14870 (Bshb1) [AWO75665.1]
CBM34+GH13
  C1N76_03485 [AWO73728.1]
CBM34+GH13+CBM20
  C1N76_09280 [AWO74683.1]
CBM50
  C1N76_04310 [AWO73869.1]
  C1N76_00535 [AWO73198.1]
  C1N76_11040 [AWO74976.1]
  C1N76_12455 (SpoviD) [AWO75231.1]
  C1N76_02170 [AWO73503.1]
  C1N76_04370 [AWO73881.1]
  C1N76_12700 [AWO75276.1]
  C1N76_08660 [AWO74579.1]
  C1N76_00470 [AWO76349.1]
  C1N76_14565 [AWO75608.1]
  C1N76_11100 [AWO74987.1]
CBM50+CBM50+CBM50
  C1N76_00650 [AWO73220.1]
CBM50+CBM50+CBM50+GH18
  C1N76_13610 [AWO75446.1]
CBM50+CBM50+GH18
  C1N76_07465 [AWO74363.1]
CBM61+GH53+CBM61
  C1N76_02650 [AWO76377.1]
CBM68+CBM48+GH13
  C1N76_11470 (PulA) [AWO75051.1]

The entry described above is Geobacillus thermoleovorans SGAir0734.